Organism: Corynebacterium uterequi. Proteins placed by automatic annotation (unreviewed entries).

Sub-pathway: (R)-pantothenate from (R)-pantoate and beta-alanine
Step 1 of 1: pantoate--beta-alanine ligase (AMP-forming) (EC 6.3.2.1). Genes: CUTER_09510 (A0A0G3HGI7)
  (R)-pantoate + beta-alanine + ATP = (R)-pantothenate + AMP + diphosphate + H(+) [RHEA:10912]

Pathway: (R)-pantothenate biosynthesis (cofactor biosynthesis) in Corynebacterium uterequi.
